L-threonine degradation via oxydo-reductase pathway in Cribrihabitans marinus

Class: Amino-acid degradation. Proteins placed by automatic annotation (unreviewed entries).

Sub-pathway: glycine from L-threonine
Step 2 of 2: glycine C-acetyltransferase (EC 2.3.1.29). Genes: kbl (SAMN05444007_107269, A0A1H7BZR9)
  glycine + acetyl-CoA = (2S)-2-amino-3-oxobutanoate + CoA [RHEA:20736]
